FAD biosynthesis in Desulfovibrio intestinalis

Class: Cofactor biosynthesis. Proteins placed by automatic annotation (unreviewed entries).

Sub-pathway: FAD from FMN
Step 1 of 1: FAD synthase (EC 2.7.7.2); riboflavin kinase (EC 2.7.1.26). Genes: HNQ38_002371 (A0A7W8FGX0)
  FMN + ATP + H(+) = FAD + diphosphate [RHEA:17237]
  riboflavin + ATP = FMN + ADP + H(+) [RHEA:14357]
